L-tryptophan biosynthesis in Tilletia indica

Class: Amino-acid biosynthesis. Proteins placed by automatic annotation (unreviewed entries).

Sub-pathway: L-tryptophan from chorismate
Step 4 of 5: indole-3-glycerol-phosphate synthase (EC 4.1.1.48); phosphoribosylanthranilate isomerase (EC 5.3.1.24); anthranilate synthase (EC 4.1.3.27). Genes: A4X13_0g5254 (A0A177TTP6)
  1-(2-carboxyphenylamino)-1-deoxy-D-ribulose 5-phosphate + H(+) = (1S,2R)-1-C-(indol-3-yl)glycerol 3-phosphate + CO2 + H2O [RHEA:23476]
  N-(5-phospho-beta-D-ribosyl)anthranilate = 1-(2-carboxyphenylamino)-1-deoxy-D-ribulose 5-phosphate [RHEA:21540]
  chorismate + L-glutamine = anthranilate + pyruvate + L-glutamate + H(+) [RHEA:21732]
Step 5 of 5: tryptophan synthase (EC 4.2.1.20). Genes: A4X13_0g3384 (A0A177T9B3)
  (1S,2R)-1-C-(indol-3-yl)glycerol 3-phosphate + L-serine = D-glyceraldehyde 3-phosphate + L-tryptophan + H2O [RHEA:10532]
